A KEGG organism pathway
Organism: Dipodomys spectabilis (banner-tailed kangaroo rat) (Eukaryotes > Animals > Mammals > Rodents)
The steps and any description are KEGG's general ones. This genome's genes are matched to them by orthology.

## Interactions and regulation (reference wiring, genes placed by orthology)
  Tp53 indirectly activates Sco2.
  Sirt6 inhibits Myc and Hif1a.
  Kit group (Kit, Met, Ret, Egfr, Erbb2, Ntrk1, Ntrk3, Pdgfra, Pdgfrb, Fgfr1, Fgfr2, Fgfr3, Flt3, 122124495 [RET]) indirectly activates Hras/Kras/Nras.
  Hras/Kras/Nras activates Raf1.
  Raf1 activates Map2k1/Map2k2 by phosphorylation.
  Map2k1/Map2k2 activates Mapk1/Mapk3 by phosphorylation.
  Mapk1/Mapk3 activates Myc by phosphorylation.
  Myc induces expression of Gls/Gls2, Slc1a5, Slc2a2, Slc2a1, Hk3 group (Hk3, Hk1, Hkdc1, Hk2, 122098737 [HK]), Pgam1/Pgam2, Pkm and Ldhb group (Ldhb, Ldha, 122117646 [LDH], 122127561 [LDH]).
  Tp53 has lost its interaction with Sco2.
  Tp53 has lost its interaction with G6pd and Slc2a1/Slc2a2.
  Sirt6 has lost its interaction with Myc and Hif1a.
  Hif1a induces expression of Slc2a1, Hk3 group, Pgam1/Pgam2, Ldhb group, Pkm, Pfkl/Pfkm/Pfkp and Pdk1.
  Egfr indirectly activates Pik3cb group (Pik3cb, Pik3ca, Pik3cd, Pik3r2, Pik3r1, 122123339 [PIK3CA_B_D], 122108047 [PIK3R1_2_3]).
  Pik3cb group indirectly activates Akt2/Akt1/Akt3.
  Akt2/Akt1/Akt3 indirectly activates Mtor.
  Mtor indirectly activates Hif1a and Slc7a5.
  Erbb2 indirectly activates Pik3cb group.
  Met indirectly activates Pik3cb group.
  Tp53 has lost its interaction with Tigar and Pten.
  Pdk1 inhibits Pdha1 group (Pdha1, Pdha2, Pdhb, 122114478 [PDHB]).

## Genes
  Ldhb (122102626): L-lactate dehydrogenase B chain [K00016; EC 1.1.1.27]
  Ldha (122117643): L-lactate dehydrogenase A chain [K00016; EC 1.1.1.27]
  122117646: L-lactate dehydrogenase C chain-like isoform X1 [K00016; EC 1.1.1.27]
  122127561: L-lactate dehydrogenase A-like 6B [K00016; EC 1.1.1.27]
  Idh2 (122099990): isocitrate dehydrogenase [NADP], mitochondrial [K00031; EC 1.1.1.42]
  Idh1 (122107352): isocitrate dehydrogenase [NADP] cytoplasmic [K00031; EC 1.1.1.42]
  G6pd (122097004): glucose-6-phosphate 1-dehydrogenase isoform X1 [K00036; EC 1.1.1.49, 1.1.1.363]
  Pdha1 (122100098): pyruvate dehydrogenase E1 component subunit alpha, somatic form, mitochondrial [K00161; EC 1.2.4.1]
  Pdha2 (122127230): pyruvate dehydrogenase E1 component subunit alpha, testis-specific form, mitochondrial isoform X1 [K00161; EC 1.2.4.1]
  Pdhb (122107957): pyruvate dehydrogenase E1 component subunit beta, mitochondrial [K00162; EC 1.2.4.1]
  122114478: LOW QUALITY PROTEIN: pyruvate dehydrogenase E1 component subunit beta, mitochondrial-like [K00162; EC 1.2.4.1]
  Hk3 (122096516): hexokinase-3 [K00844; EC 2.7.1.1]
  122098737: hexokinase-2-like [K00844; EC 2.7.1.1]
  Hk1 (122122251): hexokinase-1 isoform X1 [K00844; EC 2.7.1.1]
  Hkdc1 (122122283): hexokinase HKDC1 [K00844; EC 2.7.1.1]
  Hk2 (122125146): hexokinase-2 [K00844; EC 2.7.1.1]
  Pfkl (122101296): ATP-dependent 6-phosphofructokinase, liver type [K00850; EC 2.7.1.11]
  Pfkm (122106161): ATP-dependent 6-phosphofructokinase, muscle type isoform X1 [K00850; EC 2.7.1.11]
  Pfkp (122113003): ATP-dependent 6-phosphofructokinase, platelet type [K00850; EC 2.7.1.11]
  Pkm (122122924): pyruvate kinase PKM isoform X1 [K00873; EC 2.7.1.40]
  Pik3cb (122095294): phosphatidylinositol 4,5-bisphosphate 3-kinase catalytic subunit beta isoform [K00922; EC 2.7.1.153]
  Pik3ca (122107232): phosphatidylinositol 4,5-bisphosphate 3-kinase catalytic subunit alpha isoform [K00922; EC 2.7.1.153]
  Pik3cd (122121501): phosphatidylinositol 4,5-bisphosphate 3-kinase catalytic subunit delta isoform isoform X1 [K00922; EC 2.7.1.153]
  122123339: phosphatidylinositol 4,5-bisphosphate 3-kinase catalytic subunit delta isoform-like [K00922; EC 2.7.1.153]
  Pten (122115868): phosphatidylinositol 3,4,5-trisphosphate 3-phosphatase and dual-specificity protein phosphatase PTEN [K01110; EC 3.1.3.16, 3.1.3.48, 3.1.3.67]
  Gls (122115056): glutaminase kidney isoform, mitochondrial isoform X1 [K01425; EC 3.5.1.2]
  Gls2 (122124247): glutaminase liver isoform, mitochondrial isoform X1 [K01425; EC 3.5.1.2]
  Pgam1 (122115715): phosphoglycerate mutase 1 [K01834; EC 5.4.2.11]
  Pgam2 (122128051): phosphoglycerate mutase 2 [K01834; EC 5.4.2.11]
  Pik3r2 (122100872): LOW QUALITY PROTEIN: phosphatidylinositol 3-kinase regulatory subunit beta [K02649]
  122108047: phosphoinositide-3-kinase regulatory subunit alpha/beta/delta [K02649]
  Pik3r1 (122117343): phosphatidylinositol 3-kinase regulatory subunit alpha isoform X1 [K02649]
  Hras (122095011): GTPase HRas isoform X1 [K02833]
  Ntrk1 (122109658): high affinity nerve growth factor receptor [K03176; EC 2.7.10.1]
  Egfr (122112209): epidermal growth factor receptor isoform X1 [K04361; EC 2.7.10.1]
  Fgfr1 (122107616): fibroblast growth factor receptor 1 isoform X1 [K04362; EC 2.7.10.1]
  Pdgfra (122106871): platelet-derived growth factor receptor alpha [K04363; EC 2.7.10.1]
  Raf1 (122107826): RAF proto-oncogene serine/threonine-protein kinase isoform X1 [K04366; EC 2.7.11.1]
  Map2k1 (122114391): dual specificity mitogen-activated protein kinase kinase 1 isoform X1 [K04368; EC 2.7.12.2]
  Map2k2 (122099331): dual specificity mitogen-activated protein kinase kinase 2 [K04369; EC 2.7.12.2]
  Mapk1 (122095844): mitogen-activated protein kinase 1 [K04371; EC 2.7.11.24]
  Mapk3 (122096287): mitogen-activated protein kinase 3 [K04371; EC 2.7.11.24]
  Myc (122102408): myc proto-oncogene protein [K04377]
  Tp53 (122100440): cellular tumor antigen p53 [K04451]
  Akt2 (122097416): RAC-beta serine/threonine-protein kinase [K04456; EC 2.7.11.1]
  Akt1 (122101263): RAC-alpha serine/threonine-protein kinase [K04456; EC 2.7.11.1]
  Akt3 (122126696): RAC-gamma serine/threonine-protein kinase isoform X1 [K04456; EC 2.7.11.1]
  Erbb2 (122103204): receptor tyrosine-protein kinase erbB-2 [K05083; EC 2.7.10.1]
  Pdgfrb (122118168): platelet-derived growth factor receptor beta [K05089; EC 2.7.10.1]
  Kit (122106872): mast/stem cell growth factor receptor Kit isoform X1 [K05091; EC 2.7.10.1]
  Flt3 (122112631): receptor-type tyrosine-protein kinase FLT3 [K05092; EC 2.7.10.1]
  Fgfr2 (122126852): fibroblast growth factor receptor 2 isoform X1 [K05093; EC 2.7.10.1]
  Fgfr3 (122100692): fibroblast growth factor receptor 3 isoform X1 [K05094; EC 2.7.10.1]
  Met (122121823): hepatocyte growth factor receptor [K05099; EC 2.7.10.1]
  Ntrk3 (122123968): NT-3 growth factor receptor isoform X1 [K05101; EC 2.7.10.1]
  Ret (122122245): proto-oncogene tyrosine-protein kinase receptor Ret [K05126; EC 2.7.10.1]
  122124495: LOW QUALITY PROTEIN: proto-oncogene tyrosine-protein kinase receptor Ret-like [K05126; EC 2.7.10.1]
  Slc1a5 (122125749): neutral amino acid transporter B(0) isoform X1 [K05616]
  Mtor (122121508): serine/threonine-protein kinase mTOR [K07203; EC 2.7.11.1]
  Slc2a1 (122106804): solute carrier family 2, facilitated glucose transporter member 1 [K07299]
  Slc2a2 (122107286): solute carrier family 2, facilitated glucose transporter member 2 [K07593]
  Kras (122098841): GTPase KRas isoform X1 [K07827]
  Nras (122118367): GTPase NRas [K07828]
  Slc16a3 (122098333): monocarboxylate transporter 4 [K08180]
  Hif1a (122110019): hypoxia-inducible factor 1-alpha isoform X1 [K08268]
  Sirt3 (122095019): NAD-dependent protein deacetylase sirtuin-3, mitochondrial isoform X1 [K11413; EC 2.3.1.286]
  Sirt6 (122099339): NAD-dependent protein deacetylase sirtuin-6 isoform X1 [K11416; EC 2.3.1.286]
  Pdk1 (122120133): pyruvate dehydrogenase (acetyl-transferring) kinase isozyme 1, mitochondrial [K12077; EC 2.7.11.2]
  Gck (122128065): hexokinase-4 [K12407; EC 2.7.1.2]
  Slc7a5 (122127967): large neutral amino acids transporter small subunit 1 [K13780]
  Tigar (122102808): LOW QUALITY PROTEIN: fructose-2,6-bisphosphatase TIGAR [K14634; EC 3.1.3.46]
  Sco2 (122123654): protein SCO2 [K23755]

Name of this pathway: Central carbon metabolism in cancer - Dipodomys spectabilis (banner-tailed kangaroo rat)
KEGG pathway dsp05230
Class: Human Diseases > Cancer: overview
